16bestgem Nannochloropsis gaditana: phosphatidate biosynthesis (yeast)
Organism: Microchloropsis gaditana
5 reactions and 26 genes.

- glycerone phosphate + NADH + H+ => NAD+ + sn-glycerol 3-phosphate in the cytosol. sn-Glycerol-3-phosphate:NAD+ 2-oxidoreductase, encoded by (Naga_101365g1) or (Naga_100042g20) or (Naga_100217g6) or (Naga_100001g197) or (Naga_100984g2) or (Naga_101365g1 and Naga_100217g6).
- oleoyl-CoA + sn-glycerol 3-phosphate => 1-oleoyl-sn-glycerol 3-phosphate + CoA in the cytosol. glycerol-3-phosphate o-acyltransferase, encoded by (Naga_100106g21) or (Naga_100562g3) or (Naga_100323g6) or (Naga_100140g5).
- oleoyl-CoA + 1-oleoyl-sn-glycerol 3-phosphate => bisoleoyl phosphatidate + CoA in the cytosol. 1-acyl-sn-glycerol-3-phosphate acyltransferase, encoded by (Naga_100002g46) or (Naga_100114g5) or (Naga_100015g9) or (Naga_100877g1 and Naga_100904g1 and Naga_100007g86) or (Naga_101541g1) or (Naga_100154g3) or (Naga_100695g3 and Naga_102294g1) or (Naga_100192g6) or (Naga_100677g1) or (Naga_100055g28) or (Naga_102685g1 and Naga_100677g1) or (Naga_100501g5) or (Naga_100007g86) or (Naga_102294g1) or (Naga_100695g3).
- glycerone phosphate + oleoyl-CoA => 1-oleoyl-2-lyso-glycerone phosphate + CoA in the cytosol. RXN-15044, encoded by (Naga_100003g142) or (Naga_100106g21).
- 1-oleoyl-2-lyso-glycerone phosphate + NADPH + H+ => 1-oleoyl-sn-glycerol 3-phosphate + NADP+ in the cytosol. RXN-15046, encoded by Naga_100148g2.